MapMan bin: Cell wall organisation > hemicellulose > arabinogalactan > modification
Species: Musa acuminata
Database: MapMan bin assignment (PLAZA 5.0)
Identifier: 21.2.5.2
Parent bin: Cell wall organisation > hemicellulose > arabinogalactan
Child terms with annotated genes: Cell wall organisation > hemicellulose > arabinogalactan > modification > beta-1,3-galactosidase (GH43) (1)

Cell wall organisation > hemicellulose > arabinogalactan > modification > beta-1,3-galactosidase (GH43) (1):
Ma01_g15910
